DUMP biosynthesis in Chelydra serpentina

Class: Pyrimidine metabolism. Proteins placed by automatic annotation (unreviewed entries).

Sub-pathway: dUMP from dCTP (dUTP route)
Step 2 of 2: dUTP diphosphatase (EC 3.6.1.23). Genes: ENSCSRG00000007057.1 (A0A8C3S8Q7), ENSCSRG00000015691.1 (A0A8C3SWM1)
  dUTP + H2O = dUMP + diphosphate + H(+) [RHEA:10248]

Not placed at a step:
Other members. Genes: ENSCSRG00000012482.1 (A0A8C3SPL0)
